A KEGG organism pathway
Organism: Pyricularia pennisetigena (Eukaryotes > Fungi > Ascomycetes > Sordariomycetes)
Genes are placed on KEGG's reference pathway by orthology. The organism may not use every step.

Reactions
  L-Glutamate => L-Glutamyl 5-phosphate. ATP + L-Glutamate <=> ADP + L-Glutamyl 5-phosphate (R00239, EC 2.7.2.11). Catalysed by glutamate 5-kinase: PpBr36_08688.
  L-Glutamyl 5-phosphate => L-Glutamate 5-semialdehyde. L-Glutamate 5-semialdehyde + Orthophosphate + NADP+ <=> L-Glutamyl 5-phosphate + NADPH + H+ (R03313, EC 1.2.1.41). Catalysed by glutamate-5-semialdehyde dehydrogenase: PpBr36_03152.

The pathway described above: Carbapenem biosynthesis - Pyricularia pennisetigena
KEGG pathway ppei00332
Class: Metabolism > Biosynthesis of other secondary metabolites
